# Glycine, serine and threonine metabolism - Deinococcus soli (ex Cha et al. 2016)
KEGG pathway dch00260
Organism: Deinococcus soli (ex Cha et al. 2016) (Prokaryotes > Bacteria > Deinococcota > Deinococcus)
Projected from a reference pathway through KEGG orthologs, so not all of it need apply to this organism.
Only part of this genome's gene assignments is listed here.
Class: Metabolism > Amino acid metabolism

Threonine biosynthesis, aspartate => homoserine => threonine (module M00018, complete in this genome)
1. L-Aspartate => 4-Phospho-L-aspartate. ATP + L-Aspartate <=> ADP + 4-Phospho-L-aspartate (R00480, EC 2.7.2.4). Catalysed by aspartate kinase: SY84_01055.
2. 4-Phospho-L-aspartate => L-Aspartate 4-semialdehyde. L-Aspartate 4-semialdehyde + Orthophosphate + NADP+ <=> 4-Phospho-L-aspartate + NADPH + H+ (R02291, EC 1.2.1.11). Catalysed by aspartate-semialdehyde dehydrogenase: SY84_12505.
3. L-Aspartate 4-semialdehyde <=> L-Homoserine. L-Homoserine + NAD+ <=> L-Aspartate 4-semialdehyde + NADH + H+ (R01773, EC 1.1.1.3). Catalysed by homoserine dehydrogenase: SY84_13185. Alternatively: L-Homoserine + NADP+ <=> L-Aspartate 4-semialdehyde + NADPH + H+ (R01775, EC 1.1.1.3). Catalysed by homoserine dehydrogenase: SY84_13185.
4. L-Homoserine => O-Phospho-L-homoserine. ATP + L-Homoserine <=> ADP + O-Phospho-L-homoserine (R01771, EC 2.7.1.39). Catalysed by homoserine kinase: SY84_09360; homoserine kinase type II: SY84_03800.
5. O-Phospho-L-homoserine => L-Threonine. O-Phospho-L-homoserine + H2O <=> L-Threonine + Orthophosphate (R01466, EC 4.2.3.1). Catalysed by threonine synthase: SY84_09245.

Glycine cleavage system (module M00621, complete in this genome)
1. Glycine + Lipoylprotein <=> [Protein]-S8-aminomethyldihydrolipoyllysine + CO2 (R03425, EC 1.4.4.2). Catalysed by glycine cleavage system P protein (glycine dehydrogenase): SY84_12805.
2. [Protein]-S8-aminomethyldihydrolipoyllysine + Tetrahydrofolate <=> Dihydrolipoylprotein + 5,10-Methylenetetrahydrofolate + Ammonia (R04125, EC 2.1.2.10). Catalysed by glycine cleavage system T protein (aminomethyltransferase): SY84_12815.
3. Dihydrolipoylprotein => Lipoylprotein. Dihydrolipoylprotein + NAD+ <=> Lipoylprotein + NADH + H+ (R03815, EC 1.8.1.4). Catalysed by dihydrolipoyl dehydrogenase: SY84_07945, SY84_08120.
4. From the substrate of step 2: Glycine + Tetrahydrofolate => Ammonia + 5,10-Methylenetetrahydrofolate. Glycine + Tetrahydrofolate + NAD+ <=> 5,10-Methylenetetrahydrofolate + Ammonia + CO2 + NADH + H+ (R01221, EC 1.4.1.27). Catalysed by glycine cleavage system P protein (glycine dehydrogenase): SY84_12805; dihydrolipoyl dehydrogenase: SY84_07945, SY84_08120; glycine cleavage system T protein (aminomethyltransferase): SY84_12815; glycine cleavage system H protein: SY84_12810.

Further reactions
* Glycine <=> L-Serine. 5,10-Methylenetetrahydrofolate + Glycine + H2O <=> Tetrahydrofolate + L-Serine (R00945, EC 2.1.2.1). Catalysed by glycine hydroxymethyltransferase: glyA (SY84_06915).
* L-Serine => Pyruvate. L-Serine <=> Pyruvate + Ammonia (R00220, EC 4.3.1.17, 4.3.1.19). Catalysed by L-serine dehydratase: SY84_01845, SY84_15405; threonine dehydratase: SY84_09550.
* 3-Phospho-D-glycerate <=> 3-Phosphonooxypyruvate. 3-Phospho-D-glycerate + NAD+ <=> 3-Phosphonooxypyruvate + NADH + H+ (R01513, EC 1.1.1.95). Catalysed by D-3-phosphoglycerate dehydrogenase / 2-oxoglutarate reductase: SY84_03055.
* L-Threonine <=> Glycine. L-Threonine <=> Glycine + Acetaldehyde (R00751, EC 4.1.2.48). Catalysed by threonine aldolase: SY84_03995.
* Glycine <=> L-2-Amino-3-oxobutanoic acid. Acetyl-CoA + Glycine <=> CoA + L-2-Amino-3-oxobutanoic acid (R00371, EC 2.3.1.29). Catalysed by glycine C-acetyltransferase: SY84_08130.
* Glycine <=> Glyoxylate. Glycine + 2-Oxoglutarate <=> Glyoxylate + L-Glutamate (R00372, EC 2.6.1.44). Catalysed by alanine-glyoxylate transaminase / serine-glyoxylate transaminase / serine-pyruvate transaminase: SY84_00960.
* Glycine <=> L-Allothreonine. L-Allothreonine <=> Glycine + Acetaldehyde (R06171, EC 4.1.2.48). Catalysed by threonine aldolase: SY84_03995.
* L-Threonine => 2-Oxobutanoate. L-Threonine <=> 2-Oxobutanoate + Ammonia (R00996, EC 4.3.1.19). Catalysed by threonine dehydratase: SY84_09550.
* L-Threonine => L-2-Amino-3-oxobutanoic acid. L-Threonine + NAD+ <=> L-2-Amino-3-oxobutanoic acid + NADH + H+ (R01465, EC 1.1.1.103). Catalysed by threonine 3-dehydrogenase: tdh (SY84_13060).
* L-Serine <=> Hydroxypyruvate. L-Serine + Pyruvate <=> Hydroxypyruvate + L-Alanine (R00585, EC 2.6.1.51). Catalysed by alanine-glyoxylate transaminase / serine-glyoxylate transaminase / serine-pyruvate transaminase: SY84_00960.
* L-Serine <=> Glycine. L-Serine + Glyoxylate <=> Hydroxypyruvate + Glycine (R00588, EC 2.6.1.45). Catalysed by alanine-glyoxylate transaminase / serine-glyoxylate transaminase / serine-pyruvate transaminase: SY84_00960.
* L-Serine => L-Tryptophan. L-Serine + Indoleglycerol phosphate <=> L-Tryptophan + D-Glyceraldehyde 3-phosphate + H2O (R02722, EC 4.2.1.20). Catalysed by tryptophan synthase alpha chain: SY84_00900; tryptophan synthase beta chain: SY84_00895.
* D-Glycerate => 2-Phospho-D-glycerate. D-Glycerate + ATP <=> 2-Phospho-D-glycerate + ADP (R08572, EC 2.7.1.165). Catalysed by glycerate 2-kinase: SY84_02890.
* 2-Phospho-D-glycerate <=> 3-Phospho-D-glycerate (R01518, EC 5.4.2.11, 5.4.2.12). Catalysed by 2,3-bisphosphoglycerate-dependent phosphoglycerate mutase: SY84_00620, SY84_10265, SY84_13420; 2,3-bisphosphoglycerate-dependent phosphoglycerate mutase: SY84_04905; 2,3-bisphosphoglycerate-independent phosphoglycerate mutase: SY84_10185.

Modules complete in this genome
* Threonine biosynthesis, aspartate => homoserine => threonine (M00018)
* Glycine cleavage system (M00621)
